Methylglyoxal Metabolism in Singulisphaera acidiphila DSM 18658
Subsystem of EMBL GEMs Singulisphaera acidiphila DSM 18658, a genome-scale metabolic model of Singulisphaera acidiphila DSM 18658. It holds 4 reactions and 7 genes.
The model file names no subsystems; reactions are grouped by the subsystem or pathway that their identifiers have in BiGG, VMH, KEGG or MetaCyc, so a group may be only a fragment of its pathway.

1. Hydroxyacylglutathione hydrolase, EC 3.1.2.6
   H2O + (R)-S-Lactoylglutathione → Reduced glutathione + H+ + D-Lactate  (cytosol)
   Genes: WP_015249877.1

2. Methylglyoxal synthase, EC 4.2.3.3
   Dihydroxyacetone phosphate → Methylglyoxal + Phosphate  (cytosol)
   Genes: WP_015244169.1 (can also be spontaneous)

3. Aldose reductase (methylglyoxal), EC 1.1.1.-
   H+ + Methylglyoxal + NADPH → Acetol + NADP+  (cytosol)
   Genes: WP_015246904.1 or WP_015248513.1 or WP_020467546.1 or WP_086018151.1

4. L-Lactaldehyde:NADP+ 1-oxidoreductase, EC 1.2.1.49
   H+ + Methylglyoxal + NADPH → L-Lactaldehyde + NADP+  (cytosol)
   Genes: WP_015245892.1

Genes: WP_015246904.1, WP_015248513.1, WP_020467546.1, WP_086018151.1, WP_015249877.1, WP_015245892.1, WP_015244169.1